Organism: Arenicella xantha. Proteins placed by automatic annotation (unreviewed entries).

Sub-pathway: pyridoxine 5'-phosphate from D-erythrose 4-phosphate
Step 3 of 5: phosphoserine transaminase (EC 2.6.1.52). Genes: serC (DFR28_102911, A0A395JL96)
  O-phospho-L-serine + 2-oxoglutarate = 3-phosphooxypyruvate + L-glutamate [RHEA:14329]
  4-(phosphooxy)-L-threonine + 2-oxoglutarate = (R)-3-hydroxy-2-oxo-4-phosphooxybutanoate + L-glutamate [RHEA:16573]
Step 4 of 5: 4-hydroxythreonine-4-phosphate dehydrogenase (EC 1.1.1.262). Genes: pdxA (DFR28_101991, A0A395JPN5)
  4-(phosphooxy)-L-threonine + NAD(+) = 3-amino-2-oxopropyl phosphate + CO2 + NADH [RHEA:32275]
Step 5 of 5: pyridoxine 5'-phosphate synthase (EC 2.6.99.2). Genes: pdxJ (DFR28_104203, A0A395JHG3)
  3-amino-2-oxopropyl phosphate + 1-deoxy-D-xylulose 5-phosphate = pyridoxine 5'-phosphate + phosphate + 2 H2O + H(+) [RHEA:15265]

Pathway: pyridoxine 5'-phosphate biosynthesis (cofactor biosynthesis) in Arenicella xantha.
